L-leucine biosynthesis in Iodidimonas gelatinilytica

Class: Amino-acid biosynthesis. Proteins placed by automatic annotation (unreviewed entries).

Sub-pathway: L-leucine from 3-methyl-2-oxobutanoate
Step 1 of 4: 2-isopropylmalate synthase (EC 2.3.3.13). Genes: leuA (JCM17845_07700, A0A5A7MWE3)
  3-methyl-2-oxobutanoate + acetyl-CoA + H2O = (2S)-2-isopropylmalate + CoA + H(+) [RHEA:21524]
Step 2 of 4: 3-isopropylmalate dehydratase (EC 4.2.1.33). Genes: leuD (JCM17845_10160, A0A5A7MWG2)
  (2R,3S)-3-isopropylmalate = (2S)-2-isopropylmalate [RHEA:32287]
Step 3 of 4: 3-isopropylmalate dehydrogenase (EC 1.1.1.85). Genes: leuB (JCM17845_07720, A0A5A7MNI9)
  (2R,3S)-3-isopropylmalate + NAD(+) = 4-methyl-2-oxopentanoate + CO2 + NADH [RHEA:32271]
Step 4 of 4: branched-chain-amino-acid transaminase (EC 2.6.1.42). Genes: ilvE (JCM17845_07710, A0A5A7MW54)
  L-leucine + 2-oxoglutarate = 4-methyl-2-oxopentanoate + L-glutamate [RHEA:18321]
  L-isoleucine + 2-oxoglutarate = (S)-3-methyl-2-oxopentanoate + L-glutamate [RHEA:24801]
  L-valine + 2-oxoglutarate = 3-methyl-2-oxobutanoate + L-glutamate [RHEA:24813]
